Organism: Citrus clementina
Source: MapMan bin assignment (PLAZA 5.0)

P-coumarate:CoA ligase (3):
LOC18036308, LOC18050151, LOC18054131

MapMan bin: Coenzyme metabolism > prenylquinone biosynthesis > 4-hydroxybenzoate biosynthesis
Identifier: 7.8.1
Parent bin: Coenzyme metabolism > prenylquinone biosynthesis
Child terms with annotated genes: Coenzyme metabolism > prenylquinone biosynthesis > 4-hydroxybenzoate biosynthesis > p-coumarate:CoA ligase (4CL) (3)
